MapMan bin: Phytohormone action > gibberellin > modification and degradation > gibberellin modification enzyme (ELA)
Species: Sorghum bicolor
Database: MapMan bin assignment (PLAZA 5.0)
Identifier: 11.6.3.1
Parent bin: Phytohormone action > gibberellin > modification and degradation

Genes assigned to this bin (5):
LOC110429516, LOC8067623, LOC8077014, LOC8078565, LOC8084552
